L-arginine degradation via ADI pathway in Clostridium muellerianum

Class: Amino-acid degradation. Proteins placed by automatic annotation (unreviewed entries).

Sub-pathway: carbamoyl phosphate from L-arginine
Step 1 of 2: arginine deiminase (EC 3.5.3.6). Genes: arcA (HBE96_01325, A0A7Y0EF58)
  L-arginine + H2O = L-citrulline + NH4(+) [RHEA:19597]
